Organism: Chaetops frenatus. Proteins placed by automatic annotation (unreviewed entries).

Sub-pathway: L-asparagine from L-aspartate (L-Gln route)
Step 1 of 1: asparagine synthase (glutamine-hydrolyzing) (EC 6.3.5.4). Genes: Asns (CHAFRE_R07732, A0A7L3EV13)
  L-aspartate + L-glutamine + ATP + H2O = L-asparagine + L-glutamate + AMP + diphosphate + H(+) [RHEA:12228]

Pathway: L-asparagine biosynthesis (amino-acid biosynthesis) in Chaetops frenatus.
